plant sterol biosynthesis II

Organism: Helianthus annuus
Source: SunflowerCyc enzyme list, placed on PMN pathways by enzyme name (computationally predicted pathway/genome database)

Identifier: PWY-6663
Synonyms: cholesterol biosynthesis IV (plants)
Pathway class: Triterpenoid Biosynthesis; Sterol Biosynthesis
Sub-pathways: epoxysqualene biosynthesis
Linked pathways: (2E,6E)-farnesyl diphosphate -> trans, trans-farnesyl diphosphate biosynthesis
Evidence in the reference record: computational

Summary (from the reference record of this pathway):
General Background Sterols are isoprenoid-derived molecules that have essential functions in eukaryotes in general, and in higher plants in particular. In vertebrates cholesterol is by far the major sterol, whereas a mixture of various sterols is present in higher plants: sitosterol (usually predominant), stigmasterol, campesterol, isofucosterol, brassicasterol and cholesterol. Sterols are present in three forms: free sterols (the major form with a free 3β-hydroxyl), steryl esters and steryl glucosides. Free sterols are integral components of the membrane lipid bilayer and thus interact with some molecular species of phosphoglycero(sphingo) lipids. The extent of this interaction plays a functional role in the regulation of membrane fluidity and permeability. Sterols have also been shown to play important roles in embryonic development of vertebrates and the formation of membrane microdomains (rafts), which may constitute signaling centers for multiple pathways [PMID 11278759]. Finally, sterols are precursors of compounds with a high physiological activity such as brassinosteroids, an important class of plant hormones involved in growth and development [PMID 8602526], ecdysteroids in invertebrates [PMID 7791536] and plants, and antheridiol and oogoniols, sexual pheromones of aquatic fungi belonging to the saprolegniale class [PMID 1913877]. In plants: There is evidence that cholesterol is made in small amounts in Arabidopsis [PMID 12215500, 11319028] and pea [PMID 10198111] under normal conditions, though it may be present at higher levels in some members of the Solanaceae family [PMID 15377227, 12692338], such as potato [PMID 12692338]. In Arabidopsis this level rises when upstream enzymatic activities are disrupted [PMID 12215500, 11319028, 15078327, 12100483]. While our knowledge of the major sterol biosynthesis pathway in plants (see plant sterol biosynthesis I) has benefitted greatly from the study of Arabidopsis thaliana and the accumulated intermediates that form when key biosynthetic enzymes are inactivated through mutation, this research has not fully clarified the path of cholesterol biosynthesis in this species. Similar questions remain about the biosynthesis of cholesterol in other plant species. For example, alternative pathways that utilize lanosterol may exist [PMID 19139393]. However, the steps depicted in this pathway involve the same sequence of enzymatic modifications described in plant sterol biosynthesis I and may involve many of the same enzymes.

Steps:
[epoxysqualene biosynthesis]
1. 2 (2E,6E)-farnesyl diphosphate + NAD(P)H + H+ <=> squalene + 2 diphosphate + NAD(P)+ (EC 2.5.1.21; RXN-13162)
   enzyme: squalene synthase, encoded by HanXRQChr10g0290101, HanXRQChr15g0496421, HanXRQChr02g0038341
2. squalene + dioxygen + a reduced [NADPH-hemoprotein reductase] => (3S)-2,3-epoxy-2,3-dihydrosqualene + H2O + an oxidized [NADPH-hemoprotein reductase] (EC 1.14.14.17; SQUALENE-MONOOXYGENASE-RXN)
   enzyme: squalene,NADPH:oxygen oxidoreductase (2,3-epoxidizing), encoded by HanXRQChr04g0112431, HanXRQChr05g0137601, HanXRQChr14g0447731, HanXRQChr06g0185161, HanXRQChr15g0493131, HanXRQChr10g0319891, HanXRQChr10g0304341, HanXRQChr10g0297701
3. (3S)-2,3-epoxy-2,3-dihydrosqualene => cycloartenol (EC 5.4.99.8; CYCLOARTENOL-SYNTHASE-RXN)
   enzyme: cycloartenol synthase, encoded by HanXRQChr10g0309521, HanXRQChr09g0261831, HanXRQChr09g0260661
4. cycloartenol + 2 ferrocytochrome b5 + dioxygen + 2 H+ => 4α-hydroxymethyl,4β,14α-dimethyl-9β,19-cyclo-5α-cholest-24-en-3β-ol + 2 ferricytochrome b5 + H2O (EC 1.14.13; RXN-11946)
   no enzyme is linked to this step in the database
5. 4α-hydroxymethyl,4β,14α-dimethyl-9β,19-cyclo-5α-cholest-24-en-3β-ol + 2 ferrocytochrome b5 + dioxygen + 2 H+ => 4α-formyl,4β,14α-dimethyl-9β,19-cyclo-5α-cholest-24-en-3β-ol + 2 ferricytochrome b5 + 2 H2O (EC 1.14.13; RXN-11947)
   no enzyme is linked to this step in the database
6. 4α-formyl,4β,14α-dimethyl-9β,19-cyclo-5α-cholest-24-en-3β-ol + 2 ferrocytochrome b5 + dioxygen + H+ => 4α-carboxy,4β,14α-dimethyl-9β,19-cyclo-5α-cholest-24-en-3β-ol + 2 ferricytochrome b5 + H2O (EC 1.14.13; RXN-11948)
   no enzyme is linked to this step in the database
7. 4α-carboxy,4β,14α-dimethyl-9β,19-cyclo-5α-cholest-24-en-3β-ol + NAD+ => 4α,14α-dimethyl-9β,19-cyclo-5α-cholest-24-en-3-one + NADH + CO2 (EC 1.1.1; RXN-11949)
   no enzyme is linked to this step in the database
8. 2 H+ + 2 NADPH + 4α,14α-dimethyl-9β,19-cyclo-5α-cholest-24-en-3-one => 2 NADP+ + 2 4α,14α-dimethyl-9β,19-cyclo-5α-cholest-24-en-3β-ol (EC 1.1.1; RXN-11950)
   no enzyme is linked to this step in the database
9. 4α,14α-dimethyl-9β,19-cyclo-5α-cholest-24-en-3β-ol => 4α,14α-dimethyl-5α-cholesta-8,24-dien-3β-ol (EC 5.5.1; RXN-11876)
   no enzyme is linked to this step in the database
10. 4α,14α-dimethyl-5α-cholesta-8,24-dien-3β-ol + 3 dioxygen + 3 reduced [NADPH-hemoprotein reductase] => 4α-methyl-5α-cholesta-8,14,24-trien-3β-ol + formate + 4 H2O + 3 oxidized [NADPH-hemoprotein reductase] + H+ (EC 1.14.14.154; RXN-11881)
   no enzyme is linked to this step in the database
11. 4α-methyl-5α-cholesta-8,14,24-trien-3β-ol + NADPH + H+ => 4α-methyl-zymosterol + NADP+ (EC 1.3.1; RXN-11878)
   no enzyme is linked to this step in the database
12. 4α-methyl-zymosterol <=> 4α-methyl-5α-cholesta-7,24-dien-3β-ol (EC 5.3.3.5; RXN-11884)
   no enzyme is linked to this step in the database
13. 4α-methyl-5α-cholesta-7,24-dien-3β-ol + dioxygen + 2 ferrocytochrome b5 + 2 H+ => 4α-hydroxymethyl-5α-cholesta-7,24-dien-3β-ol + 2 ferricytochrome b5 + H2O (EC 1.14.13; RXN-11956)
   no enzyme is linked to this step in the database
14. 4α-hydroxymethyl-5α-cholesta-7,24-dien-3β-ol + dioxygen + 2 ferrocytochrome b5 + 2 H+ => 4α-formyl-5α-cholesta-7,24-dien-3β-ol + 2 ferricytochrome b5 + 2 H2O (EC 1.14.13; RXN-11957)
   no enzyme is linked to this step in the database
15. 4α-formyl-5α-cholesta-7,24-dien-3β-ol + dioxygen + 2 ferrocytochrome b5 + H+ => 4α-carboxy-5α-cholesta-7,24-dien-3β-ol + 2 ferricytochrome b5 + H2O (EC 1.14.13; RXN-11958)
   no enzyme is linked to this step in the database
16. 4α-carboxy-5α-cholesta-7,24-dien-3β-ol + NAD+ => 5α-cholesta-7,24-dien-3-one + NADH + CO2 (EC 1.1.1.eh; RXN-11959)
   no enzyme is linked to this step in the database
17. 2 H+ + 2 NADPH + 5α-cholesta-7,24-dien-3-one => 2 NADP+ + 2 5α-cholesta-7,24-dien-3β-ol (EC 1.1.1; RXN-11961)
   no enzyme is linked to this step in the database
18. 5α-cholesta-7,24-dien-3β-ol + 2 ferrocytochrome b5 + dioxygen + 2 H+ => 7-dehydrodesmosterol + 2 ferricytochrome b5 + 2 H2O (EC 1.14.19.20; RXN-11887)
   no enzyme is linked to this step in the database
19. 7-dehydrodesmosterol + NADPH + H+ => desmosterol + NADP+ (EC 1.3.1.21; RXN66-27)
   no enzyme is linked to this step in the database
20. desmosterol + NADPH + H+ => cholesterol + NADP+ (EC 1.3.1.72; RXN66-28)
   no enzyme is linked to this step in the database

Genes (14): HanXRQChr10g0290101, HanXRQChr15g0496421, HanXRQChr02g0038341, HanXRQChr04g0112431, HanXRQChr05g0137601, HanXRQChr14g0447731, HanXRQChr06g0185161, HanXRQChr15g0493131, HanXRQChr10g0319891, HanXRQChr10g0304341, HanXRQChr10g0297701, HanXRQChr10g0309521, HanXRQChr09g0261831, HanXRQChr09g0260661
